Organism: Oropetium thomaeum
Source: MapMan bin assignment (PLAZA 5.0)

Genes assigned to this bin (2):
- Ot_Chr2_gn32941
- Ot_Chr9_g14643

MapMan bin: External stimuli response > pathogen > pattern-triggered immunity (PTI) network > fungal elicitor response > CERK1-LYK5 chitin receptor complex > component CERK1
Identifier: 26.9.1.2.1.2
Parent bin: External stimuli response > pathogen > pattern-triggered immunity (PTI) network > fungal elicitor response > CERK1-LYK5 chitin receptor complex
